One subsystem of EMBL GEMs Saccharothrix espanaensis DSM 44229 type strain DSM 44229, a genome-scale metabolic model of Saccharothrix espanaensis DSM 44229 type strain DSM 44229: 6 reactions and 8 genes.
The model file names no subsystems; reactions are grouped by the subsystem or pathway that their identifiers have in BiGG, VMH, KEGG or MetaCyc, so a group may be only a fragment of its pathway.

1. Fatty acid  CoA ligase  hexadecanoate, EC 6.2.1.3
   ATP + CoA + Hexadecanoate (n-C16:0) -> AMP + Palmitoyl-CoA (n-C16:0CoA) + Diphosphate  (cytosol)
   Genes: WP_015098697.1 or WP_015099072.1 or WP_015101397.1 or WP_015102877.1 or WP_015103738.1 or WP_015105439.1 or WP_085983618.1

2. Fatty acid  CoA ligase  hexadecenoate
   ATP + CoA + Hexadecenoate (n-C16:1) -> AMP + Hexadecenoyl-CoA (n-C16:1CoA) + Diphosphate  (cytosol)
   Genes: WP_015098697.1 or WP_015101397.1 or WP_015102877.1 or WP_015105439.1 or WP_085983618.1

3. Fatty acid  CoA ligase  octadecanoate, EC 6.2.1.3
   ATP + CoA + Octadecanoate (n-C18:0) -> AMP + Diphosphate + Stearoyl-CoA (n-C18:0CoA)  (cytosol)
   Genes: WP_015102877.1

4. Fatty acid  CoA ligase  octadecenoate
   ATP + CoA + Octadecenoate (n-C18:1) -> AMP + Octadecenoyl-CoA (n-C18:1CoA) + Diphosphate  (cytosol)
   Genes: WP_015098697.1 or WP_015101397.1 or WP_015102877.1 or WP_015104169.1 or WP_015105439.1 or WP_085983618.1

5. Fatty-acid--CoA ligase
   ATP + CoA + Arachidic acid -> AMP + Diphosphate + Arachidyl coenzyme A  (cytosol)
   Genes: WP_015102877.1

6. Fatty-acid--CoA ligase (octanoate), EC 6.2.1.3
   ATP + CoA + Octanoate (n-C8:0) -> AMP + Octanoyl-CoA (n-C8:0CoA) + Diphosphate  (cytosol)
   Genes: WP_015102877.1

Subsystem: Fatty acid activation